# Longevity regulating pathway - multiple species - Nakaseomyces glabratus
KEGG pathway cgr04213
Organism: Nakaseomyces glabratus (Eukaryotes > Fungi > Ascomycetes > Saccharomycetes)
Genes are placed on KEGG's reference pathway by orthology. The organism may not use every step.
Class: Organismal Systems > Aging

Interactions and regulation (reference wiring, genes placed by orthology)
* Key: -> activation, -| inhibition, => induced expression, =| repressed expression, --- binding, -+- dissociation, ..> indirect effect, -/- lost interaction, ... state change.
* 3',5'-Cyclic AMP -> GVI51_G08833/GVI51_M08349
* GVI51_F06875/GVI51_K07029 -| GVI51_F00363/GVI51_K00363/GVI51_M13387
* GVI51_K01353 -> RAS1
* GVI51_K01353 -> GVI51_F08613 (indirect effect)
* RAS1 -> GVI51_D03113
* GVI51_D03113 -> 3',5'-Cyclic AMP
* GVI51_G08833/GVI51_M08349 -| MSN2; RIM15
* RIM15 -> MSN2
* MSN2 => GVI51_A02145/GVI51_C04433/GVI51_E04059; CTA1; GVI51_G03729/HSP78
* GVI51_F08613 -| RIM15
* GVI51_F00363/GVI51_K00363 -> GVI51_F08613 (phosphorylation)
* GVI51_A01463 -> HST1 group (HST1, GVI51_F05247, GVI51_H08129, SIR2, HST2) (indirect effect)

Genes
* RAS1 (2886566): RAS1 [K07827]
* GVI51_G08833 (2888083): uncharacterized protein [K04345; EC 2.7.11.11]
* GVI51_M08349 (2891270): uncharacterized protein [K04345; EC 2.7.11.11]
* GVI51_A02145 (2886421): mitochondrial 37S ribosomal protein mS43 [K04564; EC 1.15.1.1]
* GVI51_C04433 (2886883): mitochondrial 37S ribosomal protein mS42 [K04564; EC 1.15.1.1]
* GVI51_E04059 (2887492): uncharacterized protein [K04564; EC 1.15.1.1]
* CTA1 (2890076): CTA1 [K03781; EC 1.11.1.6]
* GVI51_M02255 (2891456): uncharacterized protein [K08339]
* GVI51_F06875 (2887662): uncharacterized protein [K07200]
* GVI51_K07029 (2890394): uncharacterized protein [K07200]
* GVI51_F00363 (2887695): uncharacterized protein [K07203; EC 2.7.11.1]
* GVI51_K00363 (2890183): uncharacterized protein [K07203; EC 2.7.11.1]
* GVI51_M13387 (2891217): uncharacterized protein [K07204]
* SOD1 (2886862): SOD1 [K04565; EC 1.15.1.1]
* SSB1 (2886843): SSB1 [K03283]
* SSA3 (2888055): SSA3 [K03283]
* SSA1 (2888331): SSA1 [K03283]
* SSB2 (2890011): SSB2 [K03283]
* RPD3 (2886521): RPD3 [K06067; EC 3.5.1.98]
* GVI51_K01353 (2890060): uncharacterized protein [K12762]
* GVI51_D03113 (2887067): uncharacterized protein [K01768; EC 4.6.1.1]
* MSN2 (2887591): MSN2 [K09468]
* RIM15 (2890417): RIM15 [K12767; EC 2.7.11.36]
* GVI51_F08613 (2887850): uncharacterized protein [K19800; EC 2.7.11.1]
* GVI51_G03729 (2888376): uncharacterized protein [K03695]
* HSP78 (2891290): HSP78 [K03695]
* GVI51_A01463 (2886357): uncharacterized protein [K01440; EC 3.5.1.19]
* HST1 (2886842): HST1 [K11121; EC 2.3.1.286]
* GVI51_F05247 (2887775): uncharacterized protein [K11121; EC 2.3.1.286]
* GVI51_H08129 (2888908): uncharacterized protein [K11121; EC 2.3.1.286]
* SIR2 (2890058): SIR2 [K11121; EC 2.3.1.286]
* HST2 (2890629): HST2 [K11121; EC 2.3.1.286]
